# Mrps6
Organism: Mus musculus (translated from human by orthology)
Evidence: text mining, prediction, high-throughput screens or automatic expansion of pathway diagrams; not curated as such by hand
Identifier: P58064
Protein name: Small ribosomal subunit protein bS6m

Text-mined or predicted regulation:
Transcription factors without a cited paper, each regulates transcription of Mrps6: Creb3, Foxj2, Nrf1 [ReMap, DoRothEA confidence D]; Ctcf, Egr1, Fos, Foxa1, Hnf4a, Mitf, Sox2, Stat1 [PAZAR, DoRothEA confidence D]; E2f2, E2f4 [RegNetwork, TRED, DoRothEA confidence D]